5-phospho-alpha-D-ribose 1-diphosphate biosynthesis in Legionella erythra

Class: Metabolic intermediate biosynthesis. Proteins placed by automatic annotation (unreviewed entries).

Sub-pathway: 5-phospho-alpha-D-ribose 1-diphosphate from D-ribose 5-phosphate (route I)
Step 1 of 1: ribose-phosphate diphosphokinase (EC 2.7.6.1). Genes: prs (Lery_2529, A0A0W0TFJ4)
  D-ribose 5-phosphate + ATP = 5-phospho-alpha-D-ribose 1-diphosphate + AMP + H(+) [RHEA:15609]

Not placed at a step:
Member: phosphopentomutase (EC 5.4.2.7). Genes: deoB (Lery_1498, A0A0W0TQB4)
  alpha-D-ribose 1-phosphate = D-ribose 5-phosphate [RHEA:18793]
  2-deoxy-alpha-D-ribose 1-phosphate = 2-deoxy-D-ribose 5-phosphate [RHEA:27658]
